Organism: Arabidopsis thaliana Ler
Source: LerCyc enzyme list, placed on PMN pathways by enzyme name (computationally predicted pathway/genome database)

Steps:
1. ammonium + L-glutamate + ATP => H+ + L-glutamine + ADP + phosphate (EC 6.3.1.2)
   enzyme: glutamine synthetase, encoded by GENE-AXX17_AT1G59890, GENE-AXX17_AT5G32810, GENE-AXX17_AT5G34760, GENE-AXX17_AT5G16180, GENE-AXX17_AT3G18870, GENE-AXX17_AT1G42570, GENE-AXX17_AT3G47580

Genes (7): GENE-AXX17_AT1G59890, GENE-AXX17_AT5G32810, GENE-AXX17_AT5G34760, GENE-AXX17_AT5G16180, GENE-AXX17_AT3G18870, GENE-AXX17_AT1G42570, GENE-AXX17_AT3G47580

The pathway described above is: L-glutamine biosynthesis I

Identifier: GLNSYN-PWY
Synonyms: L-glutamine - L-glutamate pathway
Pathway class: Ammonia Assimilation; L-glutamine Biosynthesis
Part of: ammonia assimilation cycle I
Linked pathways: L-glutamate -> L-glutamate Biosynthesis
Evidence in the reference record: experimental

Summary (from the reference record of this pathway):
In addition to be a building block for protein synthesis, glutamine, along with glutamate, asparagine, and aspartate are used to transport nitrogen through out the plant, and they represent 70% total free amino acids in Arabidopsis. Nitrogen is first assimilated from the soil into glutamine and glutamate via glutamine synthetase and glutamate synthase, and later into aspartate and asparagine via aspartate aminotransferase and asparagine synthetase. Plants have two types of glutamine synthetase isoenzymes: one located in the cytosol (GS1) and the other in the chloroplast (GS2). The Arabidopsis GS1 is encoded by a small family of five genes, whereas GS2 is encoded by a single gene. GS1 is the major form of glutamine synthetase detected in the root. In leaves, both GS1 and GS2 are abundant. GS1 is induced by sucrose. GS2 is induced by light (indeed phytochrome) and sucrose. The sucrose-inductions of GS1 and GS2 are at both mRNA and enzyme activity levels. In contrast, amino acids (aspartate, asparagine, glutamate and glutamine) were shown to have an antagonistic effect on the sucrose-induction of GS1 and GS2. Thus, the metabolic regulation of GS1 and GS2 in plant is controlled by the relative ratio of carbon versus nitrogen[PMID 10482686].
